Hydrolases: acting on carbon-carbon bonds (EC 3.7) in the metabolic network seed_Seed176299_3 of Agrobacterium fabrum (strain C58 / ATCC 33970) (Agrobacterium tumefaciens (strain C58))

- 3D-(3,5/4)-Trihydroxycyclohexane-1,2-dione acylhydrolase (decyclizing) (rxn12147): 3D-3,5/4-trihydroxycyclohexane-1,2-dione + H2O => 5-deoxy-D-glucuronate + H(+) [cytoplasm]. Genes: peg.4262. EC 3.7.1.22
- R503-RXN.c (rxn03931): 3D-3,5/4-trihydroxycyclohexane-1,2-dione + H2O => DKH [cytoplasm]. Genes: peg.4262. EC 3.7.1.-
